# Metabolism of xenobiotics by cytochrome P450 - Rhinopithecus roxellana (golden snub-nosed monkey)
KEGG pathway rro00980
Organism: Rhinopithecus roxellana (golden snub-nosed monkey) (Eukaryotes > Animals > Mammals > Primates)
Genes are placed on KEGG's reference pathway by orthology. The organism may not use every step.
Class: Metabolism > Xenobiotics biodegradation and metabolism

Reactions:
* Naphthalene => (1S,2R)-Naphthalene 1,2-oxide + (1R,2S)-Naphthalene 1,2-oxide. Naphthalene + NADPH + Oxygen + H+ <=> (1R,2S)-Naphthalene 1,2-oxide + NADP+ + H2O (R07000, EC 1.14.14.1, 1.14.14.-). Catalysed by cytochrome P450 family 1 subfamily A1: 104672151; cytochrome P450 family 1 subfamily A2: 104672152; cytochrome P450 family 2 subfamily E1: 104680852; cytochrome P450 family 2 subfamily F: 104676181; cytochrome P450 family 2 subfamily S1: 104676091; cytochrome P450 family 3 subfamily A4: 104673585; cytochrome P450 family 2 subfamily B6: 104676093, 104676096.
* (1R,2S)-Naphthalene 1,2-oxide => (1R)-Hydroxy-(2R)-glutathionyl-1,2-dihydronaphthalene. (1R,2S)-Naphthalene 1,2-oxide + Glutathione <=> (1R)-Hydroxy-(2R)-glutathionyl-1,2-dihydronaphthalene (R07002, EC 2.5.1.18). Catalysed by glutathione S-transferase: MGST2 (104654333), GSTM4 (104656035), 104656061, 104656071, GSTO1 (104656552), GSTO2 (104656553), 104662429, GSTA4 (104662936), 104662944, 104662954, 104662965, 104667407, 104667408, 104667412, 104667423, 104668124, MGST3 (104670178), MGST1 (104672059), 104675852, GSTM5 (104678116), GSTM3 (104680320); prostaglandin-H2 D-isomerase / glutathione transferase: HPGDS (104679857); glutathione S-transferase kappa 1: GSTK1 (104674917); glutathione S-transferase P: GSTP1 (104664729), 104680184, 104682897.
* (1R,2S)-Naphthalene 1,2-oxide => 1,2-Dihydronaphthalene-1,2-diol. (1R,2S)-Naphthalene 1,2-oxide + H2O <=> 1,2-Dihydronaphthalene-1,2-diol (R07013, EC 3.3.2.9). Catalysed by microsomal epoxide hydrolase: EPHX1 (104660094).
* 1,2-Dihydronaphthalene-1,2-diol => Naphthalene-1,2-diol. 1,2-Dihydronaphthalene-1,2-diol + NADP+ <=> Naphthalene-1,2-diol + NADPH + H+ (R07015, EC 1.3.1.20). Catalysed by dihydrodiol dehydrogenase / D-xylose 1-dehydrogenase (NADP): DHDH (104666542); 20alpha/3alpha-hydroxysteroid dehydrogenase / dihydrodiol dehydrogenase: 104678925.
* (1S,2R)-Naphthalene 1,2-oxide => (1R)-Glutathionyl-(2R)-hydroxy-1,2-dihydronaphthalene. (1S,2R)-Naphthalene 1,2-oxide + Glutathione <=> (1R)-Glutathionyl-(2R)-hydroxy-1,2-dihydronaphthalene (R07003, EC 2.5.1.18). Catalysed by glutathione S-transferase: MGST2, GSTM4, 104656061, 104656071, GSTO1, GSTO2, 104662429, GSTA4, 104662944, 104662954, 104662965, 104667407, 104667408, 104667412, 104667423, 104668124, MGST3, MGST1, 104675852, GSTM5, GSTM3; prostaglandin-H2 D-isomerase / glutathione transferase: HPGDS; glutathione S-transferase kappa 1: GSTK1; glutathione S-transferase P: GSTP1, 104680184, 104682897.
* (1S,2R)-Naphthalene 1,2-oxide => (1S)-Hydroxy-(2S)-glutathionyl-1,2-dihydronaphthalene. (1S,2R)-Naphthalene 1,2-oxide + Glutathione <=> (1S)-Hydroxy-(2S)-glutathionyl-1,2-dihydronaphthalene (R07004, EC 2.5.1.18). Catalysed by glutathione S-transferase: MGST2, GSTM4, 104656061, 104656071, GSTO1, GSTO2, 104662429, GSTA4, 104662944, 104662954, 104662965, 104667407, 104667408, 104667412, 104667423, 104668124, MGST3, MGST1, 104675852, GSTM5, GSTM3; prostaglandin-H2 D-isomerase / glutathione transferase: HPGDS; glutathione S-transferase kappa 1: GSTK1; glutathione S-transferase P: GSTP1, 104680184, 104682897.
* (1S,2R)-Naphthalene 1,2-oxide => 1,2-Dihydronaphthalene-1,2-diol. (1S,2R)-Naphthalene 1,2-oxide + H2O <=> 1,2-Dihydronaphthalene-1,2-diol (R07014, EC 3.3.2.9). Catalysed by microsomal epoxide hydrolase: EPHX1.
* Naphthalene => (1S,2R)-Naphthalene 1,2-oxide + (1R,2S)-Naphthalene 1,2-oxide. Naphthalene + NADPH + Oxygen + H+ <=> (1S,2R)-Naphthalene 1,2-oxide + NADP+ + H2O (R07001, EC 1.14.14.1, 1.14.14.-). Catalysed by cytochrome P450 family 1 subfamily A1: 104672151; cytochrome P450 family 1 subfamily A2: 104672152; cytochrome P450 family 2 subfamily E1: 104680852; cytochrome P450 family 2 subfamily F: 104676181; cytochrome P450 family 2 subfamily S1: 104676091; cytochrome P450 family 3 subfamily A4: 104673585.
* 1-Nitronaphthalene => 1-Nitronaphthalene-5,6-oxide + 1-Nitronaphthalene-7,8-oxide. 1-Nitronaphthalene + NADPH + Oxygen + H+ <=> 1-Nitronaphthalene-7,8-oxide + NADP+ + H2O (R07021, EC 1.14.14.1, 1.14.14.-). Catalysed by cytochrome P450 family 1 subfamily A1: 104672151; cytochrome P450 family 1 subfamily A2: 104672152; cytochrome P450 family 2 subfamily E1: 104680852.
* 1-Nitronaphthalene-7,8-oxide => 1-Nitro-7-hydroxy-8-glutathionyl-7,8-dihydronaphthalene. 1-Nitronaphthalene-7,8-oxide + Glutathione <=> 1-Nitro-7-hydroxy-8-glutathionyl-7,8-dihydronaphthalene (R07023, EC 2.5.1.18). Catalysed by glutathione S-transferase: MGST2, GSTM4, 104656061, 104656071, GSTO1, GSTO2, 104662429, GSTA4, 104662944, 104662954, 104662965, 104667407, 104667408, 104667412, 104667423, 104668124, MGST3, MGST1, 104675852, GSTM5, GSTM3; prostaglandin-H2 D-isomerase / glutathione transferase: HPGDS; glutathione S-transferase kappa 1: GSTK1; glutathione S-transferase P: GSTP1, 104680184, 104682897.
* 1-Nitronaphthalene-7,8-oxide => 1-Nitro-7-glutathionyl-8-hydroxy-7,8-dihydronaphthalene. 1-Nitronaphthalene-7,8-oxide + Glutathione <=> 1-Nitro-7-glutathionyl-8-hydroxy-7,8-dihydronaphthalene (R07024, EC 2.5.1.18). Catalysed by glutathione S-transferase: MGST2, GSTM4, 104656061, 104656071, GSTO1, GSTO2, 104662429, GSTA4, 104662944, 104662954, 104662965, 104667407, 104667408, 104667412, 104667423, 104668124, MGST3, MGST1, 104675852, GSTM5, GSTM3; prostaglandin-H2 D-isomerase / glutathione transferase: HPGDS; glutathione S-transferase kappa 1: GSTK1; glutathione S-transferase P: GSTP1, 104680184, 104682897.
* 1-Nitronaphthalene-5,6-oxide => 1-Nitro-5-hydroxy-6-glutathionyl-5,6-dihydronaphthalene. 1-Nitronaphthalene-5,6-oxide + Glutathione <=> 1-Nitro-5-hydroxy-6-glutathionyl-5,6-dihydronaphthalene (R07025, EC 2.5.1.18). Catalysed by glutathione S-transferase: MGST2, GSTM4, 104656061, 104656071, GSTO1, GSTO2, 104662429, GSTA4, 104662944, 104662954, 104662965, 104667407, 104667408, 104667412, 104667423, 104668124, MGST3, MGST1, 104675852, GSTM5, GSTM3; prostaglandin-H2 D-isomerase / glutathione transferase: HPGDS; glutathione S-transferase kappa 1: GSTK1; glutathione S-transferase P: GSTP1, 104680184, 104682897.
* 1-Nitronaphthalene-5,6-oxide => 1-Nitro-5-glutathionyl-6-hydroxy-5,6-dihydronaphthalene. 1-Nitronaphthalene-5,6-oxide + Glutathione <=> 1-Nitro-5-glutathionyl-6-hydroxy-5,6-dihydronaphthalene (R07026, EC 2.5.1.18). Catalysed by glutathione S-transferase: MGST2, GSTM4, 104656061, 104656071, GSTO1, GSTO2, 104662429, GSTA4, 104662944, 104662954, 104662965, 104667407, 104667408, 104667412, 104667423, 104668124, MGST3, MGST1, 104675852, GSTM5, GSTM3; prostaglandin-H2 D-isomerase / glutathione transferase: HPGDS; glutathione S-transferase kappa 1: GSTK1; glutathione S-transferase P: GSTP1, 104680184, 104682897.
* 1-Nitronaphthalene-5,6-oxide => 1-Nitro-5,6-dihydroxy-dihydronaphthalene. 1-Nitronaphthalene-5,6-oxide + H2O <=> 1-Nitro-5,6-dihydroxy-dihydronaphthalene (R07027, EC 3.3.2.9). Catalysed by microsomal epoxide hydrolase: EPHX1.
* 1-Nitronaphthalene => 1-Nitronaphthalene-5,6-oxide + 1-Nitronaphthalene-7,8-oxide. 1-Nitronaphthalene + NADPH + Oxygen + H+ <=> 1-Nitronaphthalene-5,6-oxide + NADP+ + H2O (R07022, EC 1.14.14.1, 1.14.14.-). Catalysed by cytochrome P450 family 1 subfamily A1: 104672151; cytochrome P450 family 1 subfamily A2: 104672152; cytochrome P450 family 2 subfamily E1: 104680852.
* Bromobenzene => Bromobenzene-3,4-oxide. Bromobenzene + NADPH + Oxygen + H+ <=> Bromobenzene-3,4-oxide + NADP+ + H2O (R07066, EC 1.14.14.-). Catalysed by cytochrome P450 family 2 subfamily E1: 104680852.
* Bromobenzene-3,4-oxide => 3,4-Dihydro-3-hydroxy-4-S-glutathionyl bromobenzene. Bromobenzene-3,4-oxide + Glutathione <=> 3,4-Dihydro-3-hydroxy-4-S-glutathionyl bromobenzene (R07069, EC 2.5.1.18). Catalysed by glutathione S-transferase: MGST2, GSTM4, 104656061, 104656071, GSTO1, GSTO2, 104662429, GSTA4, 104662944, 104662954, 104662965, 104667407, 104667408, 104667412, 104667423, 104668124, MGST3, MGST1, 104675852, GSTM5, GSTM3; prostaglandin-H2 D-isomerase / glutathione transferase: HPGDS; glutathione S-transferase kappa 1: GSTK1; glutathione S-transferase P: GSTP1, 104680184, 104682897.
* Bromobenzene-3,4-oxide => Bromobenzene-3,4-dihydrodiol. Bromobenzene-3,4-oxide + H2O <=> Bromobenzene-3,4-dihydrodiol (R07071, EC 3.3.2.9). Catalysed by microsomal epoxide hydrolase: EPHX1.
* 4-Bromophenol => 4-Bromophenol-2,3-epoxide. 4-Bromophenol + NADPH + Oxygen + H+ <=> 4-Bromophenol-2,3-epoxide + NADP+ + H2O (R07075, EC 1.14.14.-). Catalysed by cytochrome P450 family 2 subfamily E1: 104680852.
* Bromobenzene => Bromobenzene-2,3-oxide. Bromobenzene + NADPH + Oxygen + H+ <=> Bromobenzene-2,3-oxide + NADP+ + H2O (R07068, EC 1.14.14.-). Catalysed by cytochrome P450 family 2 subfamily E1: 104680852.
* Bromobenzene-2,3-oxide => 2,3-Dihydro-2-S-glutathionyl-3-hydroxy bromobenzene. Bromobenzene-2,3-oxide + Glutathione <=> 2,3-Dihydro-2-S-glutathionyl-3-hydroxy bromobenzene (R07070, EC 2.5.1.18). Catalysed by glutathione S-transferase: MGST2, GSTM4, 104656061, 104656071, GSTO1, GSTO2, 104662429, GSTA4, 104662944, 104662954, 104662965, 104667407, 104667408, 104667412, 104667423, 104668124, MGST3, MGST1, 104675852, GSTM5, GSTM3; prostaglandin-H2 D-isomerase / glutathione transferase: HPGDS; glutathione S-transferase kappa 1: GSTK1; glutathione S-transferase P: GSTP1, 104680184, 104682897.
* Bromobenzene-2,3-oxide => Bromobenzene-2,3-dihydrodiol. Bromobenzene-2,3-oxide + H2O <=> Bromobenzene-2,3-dihydrodiol (R07072, EC 3.3.2.9). Catalysed by microsomal epoxide hydrolase: EPHX1.
* Benzo[a]pyrene => Benzo[a]pyrene-4,5-oxide + Benzo[a]pyrene-9,10-oxide + Benzo[a]pyrene-7,8-oxide. Benzo[a]pyrene + NADPH + Oxygen + H+ <=> Benzo[a]pyrene-9,10-oxide + NADP+ + H2O (R07079, EC 1.14.14.1, 1.14.14.-). Catalysed by cytochrome P450 family 1 subfamily A1: 104672151; cytochrome P450 family 1 subfamily B1: 104680972; cytochrome P450 family 3 subfamily A4: 104673585; cytochrome P450 family 2 subfamily C9: 104665355, 104666123.
* Benzo[a]pyrene-7,8-oxide => Benzo[a]pyrene-7,8-dihydrodiol. Benzo[a]pyrene-7,8-oxide + H2O <=> Benzo[a]pyrene-7,8-dihydrodiol (R07082, EC 3.3.2.9). Catalysed by microsomal epoxide hydrolase: EPHX1.
* Benzo[a]pyrene-7,8-dihydrodiol => 7,8-Dihydro-7-hydroxy-8-S-glutathionyl-benzo[a]pyrene. Benzo[a]pyrene-7,8-dihydrodiol + Glutathione <=> 7,8-Dihydro-7-hydroxy-8-S-glutathionyl-benzo[a]pyrene + H2O (R07084, EC 2.5.1.18). Catalysed by glutathione S-transferase: MGST2, GSTM4, 104656061, 104656071, GSTO1, GSTO2, 104662429, GSTA4, 104662944, 104662954, 104662965, 104667407, 104667408, 104667412, 104667423, 104668124, MGST3, MGST1, 104675852, GSTM5, GSTM3; prostaglandin-H2 D-isomerase / glutathione transferase: HPGDS; glutathione S-transferase kappa 1: GSTK1; glutathione S-transferase P: GSTP1, 104680184, 104682897.
* Benzo[a]pyrene-7,8-dihydrodiol => Benzo[a]pyrene-7,8-dihydrodiol-9,10-oxide. Benzo[a]pyrene-7,8-dihydrodiol + NADPH + Oxygen + H+ <=> Benzo[a]pyrene-7,8-dihydrodiol-9,10-oxide + NADP+ + H2O (R07085, EC 1.14.14.1, 1.14.14.-). Catalysed by cytochrome P450 family 1 subfamily A1: 104672151; cytochrome P450 family 1 subfamily B1: 104680972; cytochrome P450 family 3 subfamily A4: 104673585; cytochrome P450 family 2 subfamily C9: 104665355, 104666123.
* 9-Hydroxybenzo[a]pyrene => 9-Hydroxybenzo[a]pyrene-4,5-oxide. 9-Hydroxybenzo[a]pyrene + NADPH + Oxygen + H+ <=> 9-Hydroxybenzo[a]pyrene-4,5-oxide + NADP+ + H2O (R07087, EC 1.14.14.1, 1.14.14.-). Catalysed by cytochrome P450 family 1 subfamily A1: 104672151; cytochrome P450 family 1 subfamily B1: 104680972; cytochrome P450 family 3 subfamily A4: 104673585; cytochrome P450 family 2 subfamily C9: 104665355, 104666123.
* Benzo[a]pyrene-4,5-oxide => 4,5-Dihydro-4-hydroxy-5-S-glutathionyl-benzo[a]pyrene. Benzo[a]pyrene-4,5-oxide + Glutathione <=> 4,5-Dihydro-4-hydroxy-5-S-glutathionyl-benzo[a]pyrene (R07083, EC 2.5.1.18). Catalysed by glutathione S-transferase: MGST2, GSTM4, 104656061, 104656071, GSTO1, GSTO2, 104662429, GSTA4, 104662944, 104662954, 104662965, 104667407, 104667408, 104667412, 104667423, 104668124, MGST3, MGST1, 104675852, GSTM5, GSTM3; prostaglandin-H2 D-isomerase / glutathione transferase: HPGDS; glutathione S-transferase kappa 1: GSTK1; glutathione S-transferase P: GSTP1, 104680184, 104682897.
* Benzo[a]pyrene => Benzo[a]pyrene-4,5-oxide + Benzo[a]pyrene-9,10-oxide + Benzo[a]pyrene-7,8-oxide. Benzo[a]pyrene + NADPH + Oxygen + H+ <=> Benzo[a]pyrene-7,8-oxide + NADP+ + H2O (R07080, EC 1.14.14.1, 1.14.14.-). Catalysed by cytochrome P450 family 1 subfamily A1: 104672151; cytochrome P450 family 1 subfamily B1: 104680972; cytochrome P450 family 3 subfamily A4: 104673585; cytochrome P450 family 2 subfamily C9: 104665355, 104666123.
* Benzo[a]pyrene => Benzo[a]pyrene-4,5-oxide + Benzo[a]pyrene-9,10-oxide + Benzo[a]pyrene-7,8-oxide. Benzo[a]pyrene + NADPH + Oxygen + H+ <=> Benzo[a]pyrene-4,5-oxide + NADP+ + H2O (R07081, EC 1.14.14.1, 1.14.14.-). Catalysed by cytochrome P450 family 1 subfamily A1: 104672151; cytochrome P450 family 1 subfamily B1: 104680972; cytochrome P450 family 3 subfamily A4: 104673585; cytochrome P450 family 2 subfamily C9: 104665355, 104666123.
* 1,1-Dichloroethylene => 2,2-Dichloroacetaldehyde. 1,1-Dichloroethylene + NADPH + Oxygen + H+ <=> 2,2-Dichloroacetaldehyde + NADP+ + H2O (R07088, EC 1.14.14.-). Catalysed by cytochrome P450 family 2 subfamily E1: 104680852.
* 2,2-Dichloroacetaldehyde => S-(2,2-Dichloro-1-hydroxy)ethyl glutathione. 2,2-Dichloroacetaldehyde + Glutathione <=> S-(2,2-Dichloro-1-hydroxy)ethyl glutathione (R07091, EC 2.5.1.18). Catalysed by glutathione S-transferase: MGST2, GSTM4, 104656061, 104656071, GSTO1, GSTO2, 104662429, GSTA4, 104662944, 104662954, 104662965, 104667407, 104667408, 104667412, 104667423, 104668124, MGST3, MGST1, 104675852, GSTM5, GSTM3; prostaglandin-H2 D-isomerase / glutathione transferase: HPGDS; glutathione S-transferase kappa 1: GSTK1; glutathione S-transferase P: GSTP1, 104680184, 104682897.
* 1,1-Dichloroethylene => 1,1-Dichloroethylene epoxide. 1,1-Dichloroethylene + NADPH + Oxygen + H+ <=> 1,1-Dichloroethylene epoxide + NADP+ + H2O (R07089, EC 1.14.14.-). Catalysed by cytochrome P450 family 2 subfamily E1: 104680852.
* 1,1-Dichloroethylene epoxide => 2-(S-Glutathionyl)acetyl chloride. 1,1-Dichloroethylene epoxide + Glutathione <=> 2-(S-Glutathionyl)acetyl chloride + Hydrochloric acid (R07092, EC 2.5.1.18). Catalysed by glutathione S-transferase: MGST2, GSTM4, 104656061, 104656071, GSTO1, GSTO2, 104662429, GSTA4, 104662944, 104662954, 104662965, 104667407, 104667408, 104667412, 104667423, 104668124, MGST3, MGST1, 104675852, GSTM5, GSTM3; prostaglandin-H2 D-isomerase / glutathione transferase: HPGDS; glutathione S-transferase kappa 1: GSTK1; glutathione S-transferase P: GSTP1, 104680184, 104682897.
* 2-(S-Glutathionyl)acetyl chloride => 2-(S-Glutathionyl)acetyl glutathione. 2-(S-Glutathionyl)acetyl chloride + Glutathione <=> 2-(S-Glutathionyl)acetyl glutathione + Hydrochloric acid (R07094, EC 2.5.1.18). Catalysed by glutathione S-transferase: MGST2, GSTM4, 104656061, 104656071, GSTO1, GSTO2, 104662429, GSTA4, 104662944, 104662954, 104662965, 104667407, 104667408, 104667412, 104667423, 104668124, MGST3, MGST1, 104675852, GSTM5, GSTM3; prostaglandin-H2 D-isomerase / glutathione transferase: HPGDS; glutathione S-transferase kappa 1: GSTK1; glutathione S-transferase P: GSTP1, 104680184, 104682897.
* 1,1-Dichloroethylene => Chloroacetyl chloride. 1,1-Dichloroethylene + NADPH + Oxygen + H+ <=> Chloroacetyl chloride + NADP+ + H2O (R07090, EC 1.14.14.-). Catalysed by cytochrome P450 family 2 subfamily E1: 104680852.
* Chloroacetyl chloride => S-(2-Chloroacetyl)glutathione. Chloroacetyl chloride + Glutathione <=> S-(2-Chloroacetyl)glutathione + Hydrochloric acid (R07093, EC 2.5.1.18). Catalysed by glutathione S-transferase: MGST2, GSTM4, 104656061, 104656071, GSTO1, GSTO2, 104662429, GSTA4, 104662944, 104662954, 104662965, 104667407, 104667408, 104667412, 104667423, 104668124, MGST3, MGST1, 104675852, GSTM5, GSTM3; prostaglandin-H2 D-isomerase / glutathione transferase: HPGDS; glutathione S-transferase kappa 1: GSTK1; glutathione S-transferase P: GSTP1, 104680184, 104682897.
* Trichloroethene => TCE epoxide. Trichloroethene + NADPH + Oxygen + H+ <=> TCE epoxide + NADP+ + H2O (R07098, EC 1.14.14.1, 1.14.14.-). Catalysed by cytochrome P450 family 1 subfamily A1: 104672151; cytochrome P450 family 1 subfamily A2: 104672152; cytochrome P450 family 2 subfamily E1: 104680852.
* Trichloroethene <=> Chloral. Trichloroethene + NADPH + Oxygen + H+ <=> Chloral + NADP+ + H2O (R07099, EC 1.14.14.1, 1.14.14.-). Catalysed by cytochrome P450 family 1 subfamily A1: 104672151; cytochrome P450 family 1 subfamily A2: 104672152; cytochrome P450 family 2 subfamily E1: 104680852.
* Chloral hydrate => Trichloroacetate. Chloral hydrate + NAD+ <=> Trichloroacetate + NADH + H+ (R07104, EC 1.2.1.5). Catalysed by aldehyde dehydrogenase (NAD(P)+): ALDH3A1 (104663273), ALDH3B1 (104664720), ALDH3B2 (104664722).
* Chloral hydrate => Trichloroethanol. Chloral hydrate + NADH + H+ <=> Trichloroethanol + NAD+ + H2O (R07105, EC 1.1.1.1). Catalysed by S-(hydroxymethyl)glutathione dehydrogenase / alcohol dehydrogenase: ADH5 (104664094); alcohol dehydrogenase 1/7: 104668836, 104668837, 104668838, ADH7 (104668839); alcohol dehydrogenase 6: ADH6 (104657047); alcohol dehydrogenase 4: ADH4 (104664092).
* Trichloroethanol <=> Trichloroethanol glucuronide. Trichloroethanol + UDP-glucuronate <=> Trichloroethanol glucuronide + UDP (R07106, EC 2.4.1.17). Catalysed by glucuronosyltransferase: 104663543, 104664126, 104664128, 104664129, 104666351, 104666426, UGT2A3 (104667779), 104667780, 104667781, 104668690, 115892746, 115893486, 115893526, 115896055.
* Trichloroethanol => Trichloroacetate. Trichloroethanol + 2 NADPH + 2 Oxygen + 2 H+ <=> Trichloroacetate + 2 NADP+ + 3 H2O (R07107, EC 1.14.14.-). Catalysed by cytochrome P450 family 2 subfamily E1: 104680852.
* Trichloroethene => S-(1,2-Dichlorovinyl)glutathione. Trichloroethene + Glutathione <=> S-(1,2-Dichlorovinyl)glutathione + Hydrochloric acid (R07100, EC 2.5.1.18). Catalysed by glutathione S-transferase: MGST2, GSTM4, 104656061, 104656071, GSTO1, GSTO2, 104662429, GSTA4, 104662944, 104662954, 104662965, 104667407, 104667408, 104667412, 104667423, 104668124, MGST3, MGST1, 104675852, GSTM5, GSTM3; prostaglandin-H2 D-isomerase / glutathione transferase: HPGDS; glutathione S-transferase kappa 1: GSTK1; glutathione S-transferase P: GSTP1, 104680184, 104682897.
* 1,2-Dibromoethane => 2-Bromoacetaldehyde. 1,2-Dibromoethane + NADPH + Oxygen + H+ <=> 2-Bromoacetaldehyde + NADP+ + H2O + Hydrobromic acid (R07112, EC 1.14.14.-). Catalysed by cytochrome P450 family 2 subfamily E1: 104680852.
* 2-Bromoacetaldehyde => S-(Formylmethyl)glutathione. 2-Bromoacetaldehyde + Glutathione <=> S-(Formylmethyl)glutathione + Hydrobromic acid (R07116, EC 2.5.1.18). Catalysed by glutathione S-transferase: MGST2, GSTM4, 104656061, 104656071, GSTO1, GSTO2, 104662429, GSTA4, 104662944, 104662954, 104662965, 104667407, 104667408, 104667412, 104667423, 104668124, MGST3, MGST1, 104675852, GSTM5, GSTM3; prostaglandin-H2 D-isomerase / glutathione transferase: HPGDS; glutathione S-transferase kappa 1: GSTK1; glutathione S-transferase P: GSTP1, 104680184, 104682897.
* 1,2-Dibromoethane => Glutathione episulfonium ion. 1,2-Dibromoethane + Glutathione + H+ <=> Glutathione episulfonium ion + 2 Hydrobromic acid (R07113, EC 2.5.1.18). Catalysed by glutathione S-transferase: MGST2, GSTM4, 104656061, 104656071, GSTO1, GSTO2, 104662429, GSTA4, 104662944, 104662954, 104662965, 104667407, 104667408, 104667412, 104667423, 104668124, MGST3, MGST1, 104675852, GSTM5, GSTM3; prostaglandin-H2 D-isomerase / glutathione transferase: HPGDS; glutathione S-transferase kappa 1: GSTK1; glutathione S-transferase P: GSTP1, 104680184, 104682897.
* Aflatoxin B1 => Aflatoxin Q1. Aflatoxin B1 + Oxygen + NADPH + H+ <=> Aflatoxin Q1 + H2O + NADP+ (R09404, EC 1.14.14.1, 1.14.14.-). Catalysed by cytochrome P450 family 3 subfamily A4: 104673585; cytochrome P450 family 3 subfamily A5: 104672095.
* Aflatoxin B1 => Aflatoxin M1. Aflatoxin B1 + Oxygen + NADPH + H+ <=> Aflatoxin M1 + H2O + NADP+ (R09405, EC 1.14.14.1). Catalysed by cytochrome P450 family 1 subfamily A2: 104672152.
* Aflatoxin M1 => Aflatoxin-M1-8,9-epoxide. Aflatoxin M1 + Oxygen + NADPH + H+ <=> Aflatoxin-M1-8,9-epoxide + H2O + NADP+ (R09406, EC 1.14.14.1). Catalysed by cytochrome P450 family 2 subfamily A13: 104676095, 104676097, 104676180.
* Aflatoxin B1 => Aflatoxin B1-endo-8,9-epoxide. Aflatoxin B1 + Oxygen + NADPH + H+ <=> Aflatoxin B1-endo-8,9-epoxide + H2O + NADP+ (R09407, EC 1.14.14.1). Catalysed by cytochrome P450 family 1 subfamily A2: 104672152.
* Aflatoxin B1 => Aflatoxin B1-exo-8,9-epoxide. Aflatoxin B1 + Oxygen + NADPH + H+ <=> Aflatoxin B1-exo-8,9-epoxide + H2O + NADP+ (R09408, EC 1.14.14.1, 1.14.14.-). Catalysed by cytochrome P450 family 1 subfamily A2: 104672152; cytochrome P450 family 2 subfamily A13: 104676095, 104676097, 104676180; cytochrome P450 family 3 subfamily A4: 104673585; cytochrome P450 family 3 subfamily A5: 104672095.
* Aflatoxin B1-exo-8,9-epoxide => Aflatoxin B1exo-8,9-epoxide-GSH. Aflatoxin B1-exo-8,9-epoxide + Glutathione <=> Aflatoxin B1exo-8,9-epoxide-GSH (R09409, EC 2.5.1.18). Catalysed by glutathione S-transferase: MGST2, GSTM4, 104656061, 104656071, GSTO1, GSTO2, 104662429, GSTA4, 104662944, 104662954, 104662965, 104667407, 104667408, 104667412, 104667423, 104668124, MGST3, MGST1, 104675852, GSTM5, GSTM3; prostaglandin-H2 D-isomerase / glutathione transferase: HPGDS; glutathione S-transferase kappa 1: GSTK1; glutathione S-transferase P: GSTP1, 104680184, 104682897.
* Aflatoxin B1-exo-8,9-epoxide => Aflatoxin B1 diol. Aflatoxin B1-exo-8,9-epoxide + H2O <=> Aflatoxin B1 diol (R09410, EC 3.3.2.9). Catalysed by microsomal epoxide hydrolase: EPHX1.
* 7,12-Dimethylbenz[a]anthracene => 1a,11b-Dihydro-4,9-dimethylbenz[a]anthra[3,4-b]oxirene. 7,12-Dimethylbenz[a]anthracene + Oxygen + NADPH + H+ <=> 1a,11b-Dihydro-4,9-dimethylbenz[a]anthra[3,4-b]oxirene + H2O + NADP+ (R09416, EC 1.14.14.1). Catalysed by cytochrome P450 family 1 subfamily B1: 104680972.
* 1a,11b-Dihydro-4,9-dimethylbenz[a]anthra[3,4-b]oxirene => trans-3,4-Dihydro-3,4-dihydroxy-7,12-dimethylbenz[a]anthracene. 1a,11b-Dihydro-4,9-dimethylbenz[a]anthra[3,4-b]oxirene + H2O <=> trans-3,4-Dihydro-3,4-dihydroxy-7,12-dimethylbenz[a]anthracene (R09417, EC 3.3.2.9). Catalysed by microsomal epoxide hydrolase: EPHX1.
* trans-3,4-Dihydro-3,4-dihydroxy-7,12-dimethylbenz[a]anthracene => (1aalpha,2beta,3alpha,11calpha)-1a,2,3,11c-Tetrahydro-6,11-dimethylbenzo[6,7]phenanthro[3,4-b]oxirene-2,3-diol. trans-3,4-Dihydro-3,4-dihydroxy-7,12-dimethylbenz[a]anthracene + Oxygen + NADPH + H+ <=> (1aalpha,2beta,3alpha,11calpha)-1a,2,3,11c-Tetrahydro-6,11-dimethylbenzo[6,7]phenanthro[3,4-b]oxirene-2,3-diol + H2O + NADP+ (R09418, EC 1.14.14.1). Catalysed by cytochrome P450 family 1 subfamily A1: 104672151; cytochrome P450 family 1 subfamily B1: 104680972.
* 4-(N-Nitrosomethylamino)-1-(3-pyridyl)-1-butanone => 4-(Methylnitrosamino)-1-(3-pyridyl)-1-butanol. 4-(N-Nitrosomethylamino)-1-(3-pyridyl)-1-butanone + NADPH + H+ <=> 4-(Methylnitrosamino)-1-(3-pyridyl)-1-butanol + NADP+ (R09420, EC 1.1.1.146, 1.1.1.184, 1.3.1.20). Catalysed by carbonyl reductase 1: 104680046; carbonyl reductase 3: CBR3 (104679833); 20alpha/3alpha-hydroxysteroid dehydrogenase / dihydrodiol dehydrogenase: 104678925; corticosteroid 11-beta-dehydrogenase isozyme 1: HSD11B1 (104664165), HSD11B1L (104665396).
* 4-(Methylnitrosamino)-1-(3-pyridyl)-1-butanol => 1-(Methylnitrosoamino)-4-(3-pyridinyl)-1,4-butanediol. 4-(Methylnitrosamino)-1-(3-pyridyl)-1-butanol + Oxygen + NADPH + H+ <=> 1-(Methylnitrosoamino)-4-(3-pyridinyl)-1,4-butanediol + H2O + NADP+ (R09424, EC 1.14.14.1). Catalysed by cytochrome P450 family 2 subfamily A13: 104676095, 104676097, 104676180.
* 4-(Methylnitrosamino)-1-(3-pyridyl)-1-butanol => alpha-[3-[(Hydroxymethyl)nitrosoamino]propyl]-3-pyridinemethanol. 4-(Methylnitrosamino)-1-(3-pyridyl)-1-butanol + Oxygen + NADPH + H+ <=> alpha-[3-[(Hydroxymethyl)nitrosoamino]propyl]-3-pyridinemethanol + H2O + NADP+ (R09425, EC 1.14.14.1). Catalysed by cytochrome P450 family 2 subfamily A13: 104676095, 104676097, 104676180.
* Links 4-(Methylnitrosamino)-1-(3-pyridyl)-1-butanol and 4-(Methylnitrosamino)-1-(3-pyridyl)-1-butanol glucuronide. 4-(Methylnitrosamino)-1-(3-pyridyl)-1-butanol + UDP-glucuronate <=> 4-(Methylnitrosamino)-1-(3-pyridyl)-1-butanol glucuronide + UDP (R09426, EC 2.4.1.17). Catalysed by glucuronosyltransferase: 104663543, 104664126, 104664128, 104664129, 104666351, 104666426, UGT2A3, 104667780, 104667781, 104668690, 115892746, 115893486, 115893526, 115896055.
* Links 4-(Methylnitrosamino)-1-(3-pyridyl)-1-butanol and NNAL-N-glucuronide. 4-(Methylnitrosamino)-1-(3-pyridyl)-1-butanol + UDP-glucuronate <=> NNAL-N-glucuronide + UDP (R09427, EC 2.4.1.17). Catalysed by glucuronosyltransferase: 104663543, 104664126, 104664128, 104664129, 104666351, 104666426, UGT2A3, 104667780, 104667781, 104668690, 115892746, 115893486, 115893526, 115896055.
* 4-(N-Nitrosomethylamino)-1-(3-pyridyl)-1-butanone => 4-[(Hydroxymethyl)nitrosoamino]-1-(3-pyridinyl)-1-butanone. 4-(N-Nitrosomethylamino)-1-(3-pyridyl)-1-butanone + Oxygen + NADPH + H+ <=> 4-[(Hydroxymethyl)nitrosoamino]-1-(3-pyridinyl)-1-butanone + H2O + NADP+ (R09421, EC 1.14.14.1, 1.14.14.-). Catalysed by cytochrome P450 family 2 subfamily E1: 104680852; cytochrome P450 family 2 subfamily A13: 104676095, 104676097, 104676180; cytochrome P450 family 2 subfamily D6: 104670080, 104670158.
* 4-(N-Nitrosomethylamino)-1-(3-pyridyl)-1-butanone => 4-Hydroxy-4-(methylnitrosoamino)-1-(3-pyridinyl)-1-butanone. 4-(N-Nitrosomethylamino)-1-(3-pyridyl)-1-butanone + Oxygen + NADPH + H+ <=> 4-Hydroxy-4-(methylnitrosoamino)-1-(3-pyridinyl)-1-butanone + H2O + NADP+ (R09423, EC 1.14.14.1, 1.14.14.-). Catalysed by cytochrome P450 family 1 subfamily A1: 104672151; cytochrome P450 family 2 subfamily A13: 104676095, 104676097, 104676180; cytochrome P450 family 3 subfamily A4: 104673585.
* 7,12-Dimethylbenz[a]anthracene => 7-Hydroxymethyl-12-methylbenz[a]anthracene. 7,12-Dimethylbenz[a]anthracene + Oxygen + NADPH + H+ <=> 7-Hydroxymethyl-12-methylbenz[a]anthracene + H2O + NADP+ (R09441, EC 1.14.14.-). Catalysed by cytochrome P450 family 2 subfamily B6: 104676093, 104676096.
* 7-Hydroxymethyl-12-methylbenz[a]anthracene => 7-Hydroxymethyl-12-methylbenz[a]anthracene sulfate. 7-Hydroxymethyl-12-methylbenz[a]anthracene + 3'-Phosphoadenylyl sulfate <=> 7-Hydroxymethyl-12-methylbenz[a]anthracene sulfate + Adenosine 3',5'-bisphosphate (R09444, EC 2.8.2.14). Catalysed by bile-salt sulfotransferase: SULT2A1 (104673376).
* 7,12-Dimethylbenz[a]anthracene => 7,12-Dimethylbenz[a]anthracene 5,6-oxide. 7,12-Dimethylbenz[a]anthracene + Oxygen + NADPH + H+ <=> 7,12-Dimethylbenz[a]anthracene 5,6-oxide + H2O + NADP+ (R09442, EC 1.14.14.1). Catalysed by cytochrome P450 family 1 subfamily A1: 104672151; cytochrome P450 family 1 subfamily B1: 104680972.
* 7,12-Dimethylbenz[a]anthracene 5,6-oxide => trans-5,6-Dihydro-5,6-dihydroxy-7,12-dimethylbenz[a]anthracene. 7,12-Dimethylbenz[a]anthracene 5,6-oxide + H2O <=> trans-5,6-Dihydro-5,6-dihydroxy-7,12-dimethylbenz[a]anthracene (R09443, EC 3.3.2.9). Catalysed by microsomal epoxide hydrolase: EPHX1.
